Pathway: Histidine metabolism - Pandoraea vervacti
KEGG pathway pve00340
Organism: Pandoraea vervacti (Prokaryotes > Bacteria > Betaproteobacteria > Pandoraea)
The steps and any description are KEGG's general ones. This genome's genes are matched to them by orthology.
Class: Metabolism > Amino acid metabolism

## Histidine biosynthesis, PRPP => histidine (module M00026, complete in this genome)
Step 1: 5-Phospho-alpha-D-ribose 1-diphosphate <=> 1-(5-Phospho-D-ribosyl)-ATP. 1-(5-Phospho-D-ribosyl)-ATP + Diphosphate <=> ATP + 5-Phospho-alpha-D-ribose 1-diphosphate (R01071, EC 2.4.2.17). Catalysed by ATP phosphoribosyltransferase: UC34_22605; ATP phosphoribosyltransferase regulatory subunit: UC34_09870.
Step 2: 1-(5-Phospho-D-ribosyl)-ATP => Phosphoribosyl-AMP. 1-(5-Phospho-D-ribosyl)-ATP + H2O <=> Phosphoribosyl-AMP + Diphosphate (R04035, EC 3.6.1.31). Catalysed by phosphoribosyl-ATP pyrophosphohydrolase: UC34_22555.
Step 3: Phosphoribosyl-AMP => 5-(5-Phospho-D-ribosylaminoformimino)-1-(5-phosphoribosyl)-imidazole-4-carboxamide. Phosphoribosyl-AMP + H2O <=> 5-(5-Phospho-D-ribosylaminoformimino)-1-(5-phosphoribosyl)-imidazole-4-carboxamide (R04037, EC 3.5.4.19). Catalysed by phosphoribosyl-AMP cyclohydrolase: UC34_22560.
Step 4: 5-(5-Phospho-D-ribosylaminoformimino)-1-(5-phosphoribosyl)-imidazole-4-carboxamide <=> N-(5'-Phospho-D-1'-ribulosylformimino)-5-amino-1-(5''-phospho-D-ribosyl)-4-imidazolecarboxamide (R04640, EC 5.3.1.16). Catalysed by phosphoribosylformimino-5-aminoimidazole carboxamide ribotide isomerase: UC34_22570.
Step 5: N-(5'-Phospho-D-1'-ribulosylformimino)-5-amino-1-(5''-phospho-D-ribosyl)-4-imidazolecarboxamide => D-erythro-1-(Imidazol-4-yl)glycerol 3-phosphate. N-(5'-Phospho-D-1'-ribulosylformimino)-5-amino-1-(5''-phospho-D-ribosyl)-4-imidazolecarboxamide + L-Glutamine <=> D-erythro-1-(Imidazol-4-yl)glycerol 3-phosphate + 1-(5'-Phosphoribosyl)-5-amino-4-imidazolecarboxamide + L-Glutamate (R04558, EC 4.3.2.10). Catalysed by imidazole glycerol-phosphate synthase subunit HisF: UC34_22565; imidazole glycerol-phosphate synthase subunit HisH: UC34_22575.
Step 6: D-erythro-1-(Imidazol-4-yl)glycerol 3-phosphate => 3-(Imidazol-4-yl)-2-oxopropyl phosphate. D-erythro-1-(Imidazol-4-yl)glycerol 3-phosphate <=> 3-(Imidazol-4-yl)-2-oxopropyl phosphate + H2O (R03457, EC 4.2.1.19). Catalysed by imidazoleglycerol-phosphate dehydratase: UC34_22585.
Step 7: 3-(Imidazol-4-yl)-2-oxopropyl phosphate <=> L-Histidinol phosphate. L-Histidinol phosphate + 2-Oxoglutarate <=> 3-(Imidazol-4-yl)-2-oxopropyl phosphate + L-Glutamate (R03243, EC 2.6.1.9). Catalysed by histidinol-phosphate aminotransferase: UC34_09475, UC34_22590.
Step 8: L-Histidinol phosphate => L-Histidinol. L-Histidinol phosphate + H2O <=> L-Histidinol + Orthophosphate (R03013, EC 3.1.3.15). Catalysed by histidinol-phosphatase: UC34_07700; histidinol-phosphatase: UC34_19630.
Step 9: L-Histidinol => L-Histidinal. L-Histidinol + NAD+ <=> L-Histidinal + NADH + H+ (R03012, EC 1.1.1.23). Catalysed by histidinol dehydrogenase: UC34_22600.
Step 10: L-Histidinal => L-Histidine. L-Histidinal + H2O + NAD+ <=> L-Histidine + NADH + H+ (R01163, EC 1.1.1.23). Catalysed by histidinol dehydrogenase: UC34_22600.

## Histidine degradation, histidine => N-formiminoglutamate => glutamate (module M00045, complete in this genome)
Step 1: L-Histidine => Urocanate. L-Histidine <=> Urocanate + Ammonia (R01168, EC 4.3.1.3). Catalysed by histidine ammonia-lyase: UC34_12850, UC34_13675.
Step 2: Urocanate => 4-Imidazolone-5-propanoate. 4-Imidazolone-5-propanoate <=> Urocanate + H2O (R02914, EC 4.2.1.49). Catalysed by urocanate hydratase: UC34_12845.
Step 3: 4-Imidazolone-5-propanoate => N-Formimino-L-glutamate. 4-Imidazolone-5-propanoate + H2O <=> N-Formimino-L-glutamate (R02288, EC 3.5.2.7). Catalysed by imidazolonepropionase: UC34_12860.
Step 4: N-Formimino-L-glutamate => N-Formyl-L-glutamate. Reaction R02286. No gene is listed for this step.
Step 5: N-Formyl-L-glutamate => L-Glutamate. Reaction R00525. No gene is listed for this step.
* Alternative to steps 4-5: N-Formimino-L-glutamate => L-Glutamate. N-Formimino-L-glutamate + H2O <=> L-Glutamate + Formamide (R02285, EC 3.5.3.8). Catalysed by formiminoglutamase: UC34_12865, UC34_17810.

## Further reactions
* L-Glutamate + L-Cysteine => gamma-L-Glutamyl-L-cysteine. ATP + L-Glutamate + L-Cysteine <=> ADP + Orthophosphate + gamma-L-Glutamyl-L-cysteine (R00894, EC 6.3.2.2). Catalysed by glutamate---cysteine ligase: UC34_02575, UC34_14575.
* L-Histidine => Hercynine. L-Histidine + 3 S-Adenosyl-L-methionine + H+ <=> Hercynine + 3 S-Adenosyl-L-homocysteine (R01169, EC 2.1.1.44). Catalysed by L-histidine Nalpha-methyltransferase: UC34_19985.
* Imidazole-4-acetaldehyde => Imidazole-4-acetate. Imidazole-4-acetaldehyde + NAD+ + H2O <=> Imidazole-4-acetate + NADH + H+ (R04065, EC 1.2.1.3). Catalysed by aldehyde dehydrogenase (NAD+): UC34_06650, UC34_11385, UC34_17115.

## Modules complete in this genome
* Histidine biosynthesis, PRPP => histidine (M00026)
* Histidine degradation, histidine => N-formiminoglutamate => glutamate (M00045)
